Galactose metabolism in Todus mexicanus

Class: Carbohydrate metabolism. Proteins placed by automatic annotation (unreviewed entries).

Member: UDP-glucose--hexose-1-phosphate uridylyltransferase (EC 2.7.7.12). Genes: Galt (TODMEX_R01925, A0A851DK30)
  alpha-D-galactose 1-phosphate + UDP-alpha-D-glucose = alpha-D-glucose 1-phosphate + UDP-alpha-D-galactose [RHEA:13989]
Member: UDP-glucose 4-epimerase (EC 5.1.3.2); UDP-N-acetylglucosamine 4-epimerase (EC 5.1.3.7). Genes: Gale (TODMEX_R07079, A0A851CZ81)
  UDP-alpha-D-glucose = UDP-alpha-D-galactose [RHEA:22168]
  UDP-N-acetyl-alpha-D-glucosamine = UDP-N-acetyl-alpha-D-galactosamine [RHEA:20517]
